One subsystem of EMBL GEMs Oceanobacillus timonensis Marseille P3532, a genome-scale metabolic model of Oceanobacillus timonensis Marseille P3532: 6 reactions and 5 genes.
The model file names no subsystems; reactions are grouped by the subsystem or pathway that their identifiers have in BiGG, VMH, KEGG or MetaCyc, so a group may be only a fragment of its pathway.

1. R R  butanediol dehydrogenase, EC 1.1.1.4
   NAD+ + R R 2 3 Butanediol <-> H+ + NADH + R Acetoin  (cytosol)
   Genes: WP_080875951.1

2. Acetoin dehydrogenase, EC 1.1.1.303
   NAD+ + R Acetoin -> H+ + NADH + Diacetyl  (cytosol)
   Genes: WP_080875690.1

3. Acetoin dehydrogenase
   NADP+ + R Acetoin -> H+ + NADPH + Diacetyl  (cytosol)
   Genes: WP_080875690.1

4. Butyrate kinase, EC 2.7.2.7
   ATP + Butyrate (n-C4:0) -> ADP + Butanoyl phosphate  (cytosol)
   Genes: WP_080874297.1

5. Phosphate butyryltransferase, EC 2.3.1.19
   Butanoyl-CoA + Phosphate <-> CoA + Butanoyl phosphate  (cytosol)
   Genes: WP_080872304.1

6. HCO3 equilibration reaction, EC 4.2.1.1
   CO2 + H2O <-> H+ + Bicarbonate  (cytosol)
   Genes: WP_080874034.1 (can also be spontaneous)

Genes: WP_080875690.1, WP_080875951.1, WP_080874297.1, WP_080874034.1, WP_080872304.1

Subsystem: Butanoate metabolism